# Chromatin organisation > post-translational histone modification > PRC1 bifunctional histone ubiquitination and methylation reader complex > core components > regulatory component EMF1

Organism: Lotus japonicus
Source: MapMan bin assignment (PLAZA 5.0)

Genes assigned to this bin (2):
- Lj1g0012897
- Lj4g0004076

Identifier: 12.3.6.1.3
Parent bin: Chromatin organisation > post-translational histone modification > PRC1 bifunctional histone ubiquitination and methylation reader complex > core components
